Organism: Lentzea guizhouensis DHS C013, genome GCF_001701025.1 (Actinomycetota); 8 of 16 orthologous groups of one pathway present.

- RpoA, DNA-directed RNA polymerase, alpha subunit/40 kD subunit (COG0202): BBK82_RS17700 (WP_053733132.1, 352 aa)
- RpoB, DNA-directed RNA polymerase, beta subunit/140 kD subunit (COG0085): BBK82_RS17475 (WP_065915958.1, 1161 aa)
- RpoC, DNA-directed RNA polymerase, beta' subunit/160 kD subunit (COG0086): BBK82_RS17480 (WP_065915959.1, 1298 aa)
- RpoD, DNA-directed RNA polymerase, sigma subunit (sigma70/sigma32) (COG0568): BBK82_RS01395 (WP_065913348.1, 446 aa), BBK82_RS01485 (WP_065913361.1, 327 aa), BBK82_RS40200 (WP_065919609.1, 312 aa)
- RpoE, DNA-directed RNA polymerase specialized sigma subunit, sigma24 family (COG1595): BBK82_RS00140 (WP_170067848.1, 178 aa), BBK82_RS01960 (WP_065913438.1, 175 aa), BBK82_RS03770 (WP_237048019.1, 291 aa), BBK82_RS05370 (WP_170067871.1, 181 aa), BBK82_RS05605 (WP_065914041.1, 200 aa), BBK82_RS07180 (WP_065914307.1, 181 aa), BBK82_RS07225 (WP_237048064.1, 184 aa), BBK82_RS08165 (WP_065914453.1, 195 aa), BBK82_RS09490 (WP_154697214.1, 193 aa), BBK82_RS11820 (WP_065915051.1, 201 aa), BBK82_RS14050 (WP_065921054.1, 173 aa), BBK82_RS14095 (WP_065915430.1, 161 aa), BBK82_RS14165 (WP_237048185.1, 440 aa), BBK82_RS14595 (WP_065915504.1, 205 aa), BBK82_RS14740 (WP_218920619.1, 152 aa), BBK82_RS15630 (WP_065915671.1, 188 aa), BBK82_RS15825 (WP_065915703.1, 172 aa), BBK82_RS15840 (WP_065915706.1, 177 aa), BBK82_RS16550 (WP_065915817.1, 176 aa), BBK82_RS16820 (WP_237048229.1, 191 aa), BBK82_RS17945 (WP_030471987.1, 190 aa), BBK82_RS19470 (WP_083268041.1, 221 aa), BBK82_RS19610 (WP_065916295.1, 175 aa), BBK82_RS20355 (WP_065916420.1, 167 aa), BBK82_RS20720 (WP_065916479.1, 162 aa), BBK82_RS21820 (WP_083268076.1, 168 aa), BBK82_RS21980 (WP_218920642.1, 292 aa), BBK82_RS22825 (WP_065916823.1, 189 aa), BBK82_RS22835 (WP_065916824.1, 187 aa), BBK82_RS22840 (WP_065916825.1, 184 aa), BBK82_RS22845 (WP_170067953.1, 224 aa), BBK82_RS22850 (WP_065921277.1, 188 aa), BBK82_RS23680 (WP_065916960.1, 165 aa), BBK82_RS24935 (WP_065917173.1, 209 aa), BBK82_RS25310 (WP_065917241.1, 183 aa), BBK82_RS25990 (WP_065917351.1, 190 aa), BBK82_RS26685 (WP_237047586.1, 207 aa), BBK82_RS27310 (WP_065917568.1, 307 aa), BBK82_RS27785 (WP_065917636.1, 167 aa), BBK82_RS27915 (WP_071812880.1, 229 aa), BBK82_RS29535 (WP_065917916.1, 381 aa), BBK82_RS29610 (WP_065917928.1, 184 aa), BBK82_RS31370 (WP_237047675.1, 184 aa), BBK82_RS31445 (WP_065918228.1, 191 aa), BBK82_RS31450 (WP_065921491.1, 182 aa), BBK82_RS34025 (WP_065918643.1, 609 aa), BBK82_RS34505 (WP_065918717.1, 184 aa), BBK82_RS36430 (WP_065919012.1, 192 aa), BBK82_RS36605 (WP_065921641.1, 183 aa), BBK82_RS38615 (WP_218920472.1, 516 aa), BBK82_RS43025 (WP_065920056.1, 322 aa), BBK82_RS43065 (WP_065920062.1, 189 aa), BBK82_RS43120 (WP_065920069.1, 167 aa), BBK82_RS43380 (WP_237047898.1, 312 aa), BBK82_RS43795 (WP_065921848.1, 287 aa), BBK82_RS45780 (WP_065921896.1, 197 aa), BBK82_RS45920 (WP_154697897.1, 270 aa), BBK82_RS46375 (WP_237048508.1, 165 aa), BBK82_RS50350 (WP_065916202.1, 387 aa), BBK82_RS51750 (WP_065917430.1, 184 aa)
- RpoZ, DNA-directed RNA polymerase, subunit K/omega (COG1758): BBK82_RS45860 (WP_045313812.1, 92 aa)
- FliA, DNA-directed RNA polymerase specialized sigma subunit (COG1191): BBK82_RS22065 (WP_065916700.1, 335 aa), BBK82_RS25015 (WP_065917186.1, 239 aa), BBK82_RS25400 (WP_065917257.1, 259 aa)
- RPC10, DNA-directed RNA polymerase, subunit RPC12/RpoP, contains C4-type Zn-finger (COG1996): BBK82_RS36360 (WP_071812753.1, 688 aa)
Not found in this genome: RpoE (COG3343), RpoEps (COG5503), RpoF (COG1460), RpoN (COG1508), RPB5 (COG2012), RPB7 (COG1095), RPB9 (COG1594), RPB11 (COG1761)

Pathway or system: RNA polymerase.
